Pathway: Sphingolipid metabolism - Shinella sp. HZN7
KEGG pathway shz00600
Organism: Shinella sp. HZN7 (Prokaryotes > Bacteria > Alphaproteobacteria > Shinella)
Derived from the reference map by orthology, which does not show that the pathway is active here.
Class: Metabolism > Lipid metabolism

[Reactions]
- N-Acylsphingosine => Glucosylceramide. UDP-glucose + N-Acylsphingosine <=> UDP + Glucosylceramide (R01497, EC 2.4.1.80). Catalysed by ceramide glucosyltransferase: shn_08500.
- Gangliotriaosylceramide-II3 sulfate => Lactosylceramide sulfate. Gangliotriaosylceramide-II3 sulfate + H2O <=> Lactosylceramide sulfate + N-Acetyl-D-galactosamine (R12963, EC 3.2.1.52). Catalysed by hexosaminidase: shn_16750.
- Globoside => alpha-D-Galactosyl-(1->4)-beta-D-galactosyl-(1->4)-beta-D-glucosyl-(1<->1)-ceramide. alpha-D-Galactosyl-(1->4)-beta-D-galactosyl-(1->4)-beta-D-glucosyl-(1<->1)-ceramide + N-Acetyl-D-galactosamine <=> Globoside + H2O (R04184, EC 3.2.1.52). Catalysed by hexosaminidase: shn_16750.
- N-Acetyl-D-galactosaminyl-(N-acetylneuraminyl)-D-galactosyl-D-glucosylceramide => GM3. N-Acetyl-D-galactosaminyl-(N-acetylneuraminyl)-D-galactosyl-D-glucosylceramide + H2O <=> GM3 + N-Acetyl-D-galactosamine (R04586, EC 3.2.1.52). Catalysed by hexosaminidase: shn_16750.
- GA2 => Lactosylceramide. GA2 + H2O <=> Lactosylceramide + N-Acetyl-D-galactosamine (R03492, EC 3.2.1.52). Catalysed by hexosaminidase: shn_16750.

[Compounds on the reference map, across all species]
L-Serine; Palmitoyl-CoA; N-Acylsphingosine; Sphingosine; Ethanolamine phosphate; Sphingomyelin; Sphinganine; Sphinganine 1-phosphate; Glucosylceramide; Lactosylceramide; Psychosine; Galactosylceramide; 3-Dehydrosphinganine; Ceramide 1-phosphate; D-Glucosylsphingosine; Globoside; Lactosylceramide sulfate; Sphingosyl-phosphocholine; GM3; alpha-D-Galactosyl-(1->4)-beta-D-galactosyl-(1->4)-beta-D-glucosyl-(1<->1)-ceramide; N-Acetyl-D-galactosaminyl-(N-acetylneuraminyl)-D-galactosyl-D-glucosylceramide; D-Galactosyl-N-acetyl-D-galactosaminyl-(N-acetylneuraminyl)-D-galactosyl-D-glucosylceramide; Ceramide 2-aminoethylphosphonate; Ceramide phosphoethanolamine; Sphingosine 1-phosphate; Sulfatide; Digalactosylceramide; Digalactosylceramide sulfate; GM4; GA2; GA1; Dihydroceramide; Phytosphingosine; Phytoceramide; Gangliotriaosylceramide-II3 sulfate

[Related pathways]
- Glycine, serine and threonine metabolism
